Lipoate biosynthesis in Salinirubellus salinus ZS-35-S2

Genome GCF_025231485.1 (Euryarchaeota); 1 of 3 orthologous groups present.

- LplA, Lipoate-protein ligase A (COG0095; EC 6.3.1.20): N0B31_RS13700 (WP_260592187.1, 227 aa), N0B31_RS15920 (WP_260592611.1, 299 aa)
  L-lysyl-[lipoyl-carrier protein] + (R)-lipoate + ATP = N(6)-[(R)-lipoyl]-L-lysyl-[lipoyl-carrier protein] + AMP + diphosphate + H(+)
Not found in this genome: LipA (COG0320), LipB (COG0321)
